L-serine biosynthesis in Peribacillus simplex

Class: Amino-acid biosynthesis. Proteins placed by automatic annotation (unreviewed entries).

Sub-pathway: L-serine from 3-phospho-D-glycerate
Step 1 of 3: phosphoglycerate dehydrogenase (EC 1.1.1.95); 2-oxoglutarate reductase (EC 1.1.1.399). Genes: AS888_02285 (A0A109MSM1), AS888_04620 (A0A109N1J9)
  (2R)-3-phosphoglycerate + NAD(+) = 3-phosphooxypyruvate + NADH + H(+) [RHEA:12641]
  (R)-2-hydroxyglutarate + NAD(+) = 2-oxoglutarate + NADH + H(+) [RHEA:49612]
Step 2 of 3: phosphoserine transaminase (EC 2.6.1.52). Genes: serC (AS888_23380, A0A109MW63)
  O-phospho-L-serine + 2-oxoglutarate = 3-phosphooxypyruvate + L-glutamate [RHEA:14329]
  4-(phosphooxy)-L-threonine + 2-oxoglutarate = (R)-3-hydroxy-2-oxo-4-phosphooxybutanoate + L-glutamate [RHEA:16573]
